A KEGG organism pathway
Organism: Lysinibacillus irui (Prokaryotes > Bacteria > Bacilli > Lysinibacillus)
Projected from a reference pathway through KEGG orthologs, so not all of it need apply to this organism.

Reactions
* L-Asparagine => L-Aspartate. L-Asparagine + H2O <=> L-Aspartate + Ammonia (R00485, EC 3.5.1.1). Catalysed by L-asparaginase: OU989_06630.
* Glycine <=> L-Serine. 5,10-Methylenetetrahydrofolate + Glycine + H2O <=> Tetrahydrofolate + L-Serine (R00945, EC 2.1.2.1). Catalysed by glycine hydroxymethyltransferase: OU989_02580.

Compounds on the reference map, across all species
Ammonia; Glycine; L-Aspartate; L-Serine; L-Phenylalanine; L-Tyrosine; L-Cysteine; L-Asparagine; L-Valine; Glutamate; L-Isoleucine; Formamide; Mandelonitrile; Prunasin; Hydrogen cyanide; Alanine; Linamarin; 3-Cyano-L-alanine; Acetone cyanohydrin; N-Hydroxy-L-tyrosine; (E)-2-Methylpropanal oxime; (S)-4-Hydroxymandelonitrile; (E)-4-Hydroxyphenylacetaldoxime; Dhurrin; 3-Aminopropiononitrile; gamma-Glutamyl-beta-cyanoalanine; alpha-Aminopropiononitrile; gamma-Amino-gamma-cyanobutanoate; gamma-Glutamyl-beta-aminopropiononitrile; Amygdalin; Lotaustralin; N,N-Dihydroxy-L-tyrosine; Phenylacetonitrile; (Z)-Phenylacetaldehyde oxime; (2R)-2-Hydroxy-2-methylbutanenitrile; (E)-2-Methylbutanal oxime; N-Hydroxy-L-phenylalanine; (E)-Phenylacetaldoxime; N,N-Dihydroxy-L-phenylalanine; N-Hydroxy-L-isoleucine; N,N-Dihydroxy-L-isoleucine; (Z)-2-Methylbutanal oxime; N-Hydroxy-L-valine; N,N-Dihydroxy-L-valine; (Z)-2-Methylpropanal oxime

Name of this pathway: Cyanoamino acid metabolism - Lysinibacillus irui
KEGG pathway liu00460
Class: Metabolism > Metabolism of other amino acids

Related pathways
* Alanine, aspartate and glutamate metabolism; Glycine, serine and threonine metabolism; Cysteine and methionine metabolism; Valine, leucine and isoleucine biosynthesis; Tyrosine metabolism; Phenylalanine metabolism; beta-Alanine metabolism; Selenocompound metabolism; D-Amino acid metabolism; Glutathione metabolism; Nitrogen metabolism
